A KEGG organism pathway
Organism: Fluviibacter phosphoraccumulans (Prokaryotes > Bacteria > Betaproteobacteria > Fluviibacter)
Derived from the reference map by orthology, which does not show that the pathway is active here.
Only part of this genome's gene assignments is listed here.

## Reaction sequence 1 (genes listed for only part of it)
(1) UDP-N-acetyl-alpha-D-glucosamine => UDP-3-O-(3-hydroxytetradecanoyl)-N-acetylglucosamine. (3R)-3-Hydroxytetradecanoyl-[acyl-carrier protein] + UDP-N-acetyl-alpha-D-glucosamine <=> Acyl-carrier protein + UDP-3-O-(3-hydroxytetradecanoyl)-N-acetylglucosamine (R04567, EC 2.3.1.129). Catalysed by UDP-N-acetylglucosamine acyltransferase: lpxA (SHINM1_011210).
(2) UDP-3-O-(3-hydroxytetradecanoyl)-N-acetylglucosamine => UDP-3-O-(3-hydroxytetradecanoyl)-D-glucosamine. UDP-3-O-(3-hydroxytetradecanoyl)-N-acetylglucosamine + H2O <=> UDP-3-O-(3-hydroxytetradecanoyl)-D-glucosamine + Acetate (R04587, EC 3.5.1.108). Catalysed by UDP-3-O-[3-hydroxymyristoyl] N-acetylglucosamine deacetylase: lpxC (SHINM1_017170).
(3) UDP-3-O-(3-hydroxytetradecanoyl)-D-glucosamine => UDP-2,3-bis(3-hydroxytetradecanoyl)glucosamine. UDP-3-O-(3-hydroxytetradecanoyl)-D-glucosamine + (3R)-3-Hydroxytetradecanoyl-[acyl-carrier protein] <=> UDP-2,3-bis(3-hydroxytetradecanoyl)glucosamine + Acyl-carrier protein (R04550, EC 2.3.1.191). Catalysed by UDP-3-O-[3-hydroxymyristoyl] glucosamine N-acyltransferase: lpxD (SHINM1_011230).
(4) UDP-2,3-bis(3-hydroxytetradecanoyl)glucosamine => Lipid X. UDP-2,3-bis(3-hydroxytetradecanoyl)glucosamine + H2O <=> UMP + Lipid X (R04549, EC 3.6.1.54). Catalysed by UDP-2,3-diacylglucosamine hydrolase: lpxH (SHINM1_004450).
(5) UDP-2,3-bis(3-hydroxytetradecanoyl)glucosamine + Lipid X => Lipid A disaccharide. UDP-2,3-bis(3-hydroxytetradecanoyl)glucosamine + Lipid X <=> UDP + Lipid A disaccharide (R04606, EC 2.4.1.182). Catalysed by lipid-A-disaccharide synthase: lpxB (SHINM1_011200).
(6) Lipid A disaccharide => 2,3,2'3'-Tetrakis(3-hydroxytetradecanoyl)-D-glucosaminyl-1,6-beta-D-glucosamine 1,4'-bisphosphate. ATP + Lipid A disaccharide <=> ADP + 2,3,2'3'-Tetrakis(3-hydroxytetradecanoyl)-D-glucosaminyl-1,6-beta-D-glucosamine 1,4'-bisphosphate (R04657, EC 2.7.1.130). Catalysed by tetraacyldisaccharide 4'-kinase: lpxK (SHINM1_012060).
(7) 2,3,2'3'-Tetrakis(3-hydroxytetradecanoyl)-D-glucosaminyl-1,6-beta-D-glucosamine 1,4'-bisphosphate => 3-Deoxy-D-manno-octulosonyl-lipid IV(A). 2,3,2'3'-Tetrakis(3-hydroxytetradecanoyl)-D-glucosaminyl-1,6-beta-D-glucosamine 1,4'-bisphosphate + CMP-3-deoxy-D-manno-octulosonate <=> 3-Deoxy-D-manno-octulosonyl-lipid IV(A) + CMP (R04658, EC 2.4.99.12). Catalysed by 3-deoxy-D-manno-octulosonic-acid transferase: kdtA (SHINM1_021420).
(8) 3-Deoxy-D-manno-octulosonyl-lipid IV(A) => KDO2-lipid IVA. 3-Deoxy-D-manno-octulosonyl-lipid IV(A) + CMP-3-deoxy-D-manno-octulosonate <=> KDO2-lipid IVA + CMP (R05074, EC 2.4.99.13). Catalysed by 3-deoxy-D-manno-octulosonic-acid transferase: kdtA.
(9) KDO2-lipid IVA => Lauroyl-KDO2-lipid IV(A). Dodecanoyl-[acyl-carrier protein] + KDO2-lipid IVA <=> Lauroyl-KDO2-lipid IV(A) + Acyl-carrier protein (R05146, EC 2.3.1.241). Catalysed by Kdo2-lipid IVA lauroyltransferase/acyltransferase: SHINM1_012110, SHINM1_021650, SHINM1_021660, SHINM1_022660.
(10) Lauroyl-KDO2-lipid IV(A) => KDO2-lipid A. Reaction R05075.

## Further reactions
- Lipid IIA => Lipid IIB. Palmitoylphosphatidylcholine + Lipid IIA <=> 2-Acyl-sn-glycero-3-phosphocholine + Lipid IIB (R12206, EC 2.3.1.251). Catalysed by lipid IVA palmitoyltransferase: pagP (SHINM1_015250).
- 2,3,2'3'-Tetrakis(3-hydroxytetradecanoyl)-D-glucosaminyl-1,6-beta-D-glucosamine 1,4'-bisphosphate => Lipid IVB. Palmitoylphosphatidylcholine + 2,3,2'3'-Tetrakis(3-hydroxytetradecanoyl)-D-glucosaminyl-1,6-beta-D-glucosamine 1,4'-bisphosphate <=> 2-Acyl-sn-glycero-3-phosphocholine + Lipid IVB (R12187, EC 2.3.1.251). Catalysed by lipid IVA palmitoyltransferase: pagP.
- Deacyl-lipid IVA => Deacyl-lipid IVB. Palmitoylphosphatidylcholine + Deacyl-lipid IVA <=> 2-Acyl-sn-glycero-3-phosphocholine + Deacyl-lipid IVB (R12200, EC 2.3.1.251). Catalysed by lipid IVA palmitoyltransferase: pagP.
- KDO2-lipid A => (S)-2-Hydroxymyristate-modified lipid A. KDO2-lipid A + 2-Oxoglutarate + Oxygen <=> (S)-2-Hydroxymyristate-modified lipid A + Succinate + CO2 (R12210, EC 1.14.11.-). Catalysed by beta-hydroxylase: lpxO1 (SHINM1_007500).
- KDO2-lipid A => C16-KDO2-lipid A. Palmitoylphosphatidylcholine + KDO2-lipid A <=> 2-Acyl-sn-glycero-3-phosphocholine + C16-KDO2-lipid A (R12211, EC 2.3.1.251). Catalysed by lipid IVA palmitoyltransferase: pagP.
- Octadecanoyl-[acyl-carrier protein] + H. pylori KDO2-lipid IVA <=> Stearoyl-KDO2-lipid IVA + Acyl-carrier protein (R12193, EC 2.3.1.-). Catalysed by Kdo2-lipid IVA lauroyltransferase/acyltransferase: SHINM1_012110, SHINM1_021650, SHINM1_021660, SHINM1_022660.
- 3-Deoxy-D-manno-octulosonyl-lipid IV(A) + CMP-3-deoxy-D-manno-octulosonate <=> Di[3-deoxy-D-manno-octulosonyl]-lipid IV(A) + CMP (R06285, EC 2.4.99.13). Catalysed by 3-deoxy-D-manno-octulosonic-acid transferase: kdtA.

## Other genes on the map
- rfaC (SHINM1_021430): ADP-heptose--LPS heptosyltransferase [K02841; EC 2.4.99.23]
- SHINM1_015960: lipopolysaccharide heptosyltransferase II [K02843; EC 2.4.99.24]
- SHINM1_018400: glycosyl transferase family 1 [K02844; EC 2.4.1.-]
- SHINM1_019290: putative lipopolysaccharide heptosyltransferase III [K02849; EC 2.4.99.25]

Name of this pathway: Lipopolysaccharide biosynthesis - Fluviibacter phosphoraccumulans
KEGG pathway fpho00540
Class: Metabolism > Glycan biosynthesis and metabolism
